Phenylalanine, tyrosine and tryptophan biosynthesis - Furfurilactobacillus rossiae
KEGG pathway lros00400
Organism: Furfurilactobacillus rossiae (Prokaryotes > Bacteria > Bacilli > Furfurilactobacillus)
Projected from a reference pathway through KEGG orthologs, so not all of it need apply to this organism.
Only part of this genome's gene assignments is listed here.
Class: Metabolism > Amino acid metabolism

## Reactions
  3-Dehydroquinate <=> 3-Dehydroshikimate. 3-Dehydroquinate <=> 3-Dehydroshikimate + H2O (R03084, EC 4.2.1.10). Catalysed by 3-dehydroquinate dehydratase I: LROSL1_0219.
  N-(5-Phospho-D-ribosyl)anthranilate <=> 1-(2-Carboxyphenylamino)-1-deoxy-D-ribulose 5-phosphate (R03509, EC 5.3.1.24). Catalysed by phosphoribosylanthranilate isomerase: LROSL1_0327.
